Isoprenoid biosynthesis in Anaerolineaceae bacterium oral taxon 439 W11661

Genome GCA_001717545.1 (Chloroflexota); 7 of 18 orthologous groups present.

- DAK1, Dihydroxyacetone kinase (COG2376; EC 2.7.1.29;EC 2.7.1.121): BEQ56_00890 (AOH42165.1, 211 aa), BEQ56_00895 (AOH42166.1, 301 aa), BEQ56_03100 (AOH42554.1, 334 aa), BEQ56_03105 (AOH42555.1, 213 aa), BEQ56_05830 (AOH43036.1, 214 aa), BEQ56_05835 (AOH43037.1, 338 aa), BEQ56_09365 (AOH43664.1, 212 aa), BEQ56_09370 (AOH43665.1, 329 aa)
  dihydroxyacetone + ATP = dihydroxyacetone phosphate + ADP + H(+); dihydroxyacetone + phosphoenolpyruvate = dihydroxyacetone phosphate + pyruvate
- PksG, 3-hydroxy-3-methylglutaryl CoA synthase (COG3425; EC 2.3.3.10): BEQ56_05255 (AOH42934.1, 351 aa)
  acetoacetyl-CoA + acetyl-CoA + H2O = (3S)-3-hydroxy-3-methylglutaryl-CoA + CoA + H(+)
- HMG1, Hydroxymethylglutaryl-CoA reductase (COG1257; EC 1.1.1.34): BEQ56_05260 (AOH42935.1, 421 aa)
  (R)-mevalonate + 2 NADP(+) + CoA = (3S)-3-hydroxy-3-methylglutaryl-CoA + 2 NADPH + 2 H(+)
- ERG12, Mevalonate kinase (COG1577; EC 2.7.1.36): BEQ56_06650 (AOH44443.1, 307 aa)
  (R)-mevalonate + ATP = (R)-5-phosphomevalonate + ADP + H(+)
- MVD1, Mevalonate pyrophosphate decarboxylase (COG3407; EC 4.1.1.33): BEQ56_00050 (AOH42021.1, 326 aa)
  (R)-5-diphosphomevalonate + ATP = isopentenyl diphosphate + ADP + CO2 + phosphate
- LldD, Isopentenyl-diphosphate delta-isomerase (COG1304; EC 5.3.3.2): BEQ56_09085 (AOH43612.1, 354 aa)
  isopentenyl diphosphate = dimethylallyl diphosphate
- IspA, Geranylgeranyl pyrophosphate synthase (COG0142; EC 2.5.1.10): BEQ56_09080 (AOH43611.1, 337 aa)
  isopentenyl diphosphate + (2E)-geranyl diphosphate = (2E,6E)-farnesyl diphosphate + diphosphate
Not found in this genome: GlpA (COG0578), GpsA (COG0240), GldA (COG0371), ERG8 (COG3890), Idi (COG1443), Dxr (COG0743), IspD (COG1211), IspE (COG1947), IspF (COG0245), IspG (COG0821), IspH (COG0761)
